Nucleotide excision repair - Salimicrobium sp. PL1-032A
KEGG pathway sapl03420
Organism: Salimicrobium sp. PL1-032A (Prokaryotes > Bacteria > Bacilli > Salimicrobium)
Genes are placed on KEGG's reference pathway by orthology. The organism may not use every step.
Only part of this genome's gene assignments is listed here.
Class: Genetic Information Processing > Replication and repair

[Genes]
  ligA (U0355_12420): DNA ligase (NAD+) [K01972; EC 6.5.1.2]
  pcrA (U0355_12425): DNA helicase PcrA [K03657; EC 5.6.2.4]
  uvrB (U0355_04325): excinuclease ABC subunit B [K03702]
